A KEGG organism pathway
Organism: Shimwellia blattae (Prokaryotes > Bacteria > Enterobacteria > Shimwellia)
Projected from a reference pathway through KEGG orthologs, so not all of it need apply to this organism.

Genes
* EBL_c06930: Single-stranded-DNA-specific exonuclease recJ [K07462; EC 3.1.-.-]
* ssb (EBL_c36530): single-strand binding protein [K03111]
* EBL_c22090: single strand DNA-binding protein [K03111]
* recF (EBL_c00030): DNA replication and repair protein RecF [K03629]
* recO (EBL_c09980): DNA repair protein RecO [K03584]
* recR (EBL_c28520): recombination and repair protein RecR [K06187]
* recA (EBL_c08920): DNA strand exchange and recombination protein with protease and nuclease activity [K03553]
* polA (EBL_c39420): DNA polymerase I [K02335; EC 2.7.7.7]
* ruvA (EBL_c23220): holliday junction ATP-dependent DNA helicase RuvA [K03550]
* ruvB (EBL_c23210): holliday junction ATP-dependent DNA helicase RuvB [K03551; EC 5.6.2.4]
* ruvC (EBL_c23230): holliday junction nuclease [K01159; EC 3.1.21.10]
* recG (EBL_c39270): ATP-dependent DNA helicase RecG [K03655; EC 5.6.2.4]
* recB (EBL_c08100): exodeoxyribonuclease V beta chain [K03582; EC 3.1.11.5]
* recC (EBL_c08080): exodeoxyribonuclease V gamma chain [K03583; EC 3.1.11.5]
* recD (EBL_c08110): exodeoxyribonuclease V alpha chain [K03581; EC 3.1.11.5]
* dnaE (EBL_c31810): DNA polymerase III alpha subunit [K02337; EC 2.7.7.7]
* dnaN (EBL_c00020): DNA polymerase III [K02338; EC 2.7.7.7]
* dnaX (EBL_c28540): DNA polymerase III subunit tau [K02343; EC 2.7.7.7]
* holA (EBL_c27240): DNA polymerase III subunit delta [K02340; EC 2.7.7.7]
* holB (EBL_c24010): DNA polymerase III [K02341; EC 2.7.7.7]
* dnaQ (EBL_c31480): DNA polymerase III [K02342; EC 2.7.7.7]
* holE (EBL_c23050): DNA polymerase III theta subunit [K02345; EC 2.7.7.7]
* holC (EBL_c34910): DNA polymerase III subunit chi [K02339; EC 2.7.7.7]
* holD (EBL_c33780): DNA polymerase III [K02344; EC 2.7.7.7]
* priA (EBL_c38580): primosomal protein N' [K04066; EC 5.6.2.4]
* EBL_c35600: primosomal replication protein N [K02686]
* priC (EBL_c28570): primosomal replication protein N'' [K04067]
* dnaT (EBL_c33900): primosomal protein 1 [K02317]

Name of this pathway: Homologous recombination - Shimwellia blattae
KEGG pathway ebt03440
Class: Genetic Information Processing > Replication and repair

Homologous recombination (HR) is essential for the accurate repair of DNA double-strand breaks (DSBs), potentially lethal lesions. HR takes place in the late S-G2 phase of the cell cycle and involves the generation of a single-stranded region of DNA, followed by strand invasion, formation of a Holliday junction, DNA synthesis using the intact strand as a template, branch migration and resolution. It is investigated that RecA/Rad51 family proteins play a central role. The breast cancer susceptibility protein Brca2 and the RecQ helicase BLM (Bloom syndrome mutated) are tumor suppressors that maintain genome integrity, at least in part, through HR.
